A KEGG organism pathway
Organism: Entomomonas moraniae (Prokaryotes > Bacteria > other Gammaproteobacteria > Entomomonas)
Derived from the reference map by orthology, which does not show that the pathway is active here.

[Genes]
mutS (DM558_05415): DNA mismatch repair protein MutS [K03555]
mutL (DM558_13920): DNA mismatch repair endonuclease MutL [K03572]
DM558_12745: DNA helicase II [K03657; EC 5.6.2.4]
DM558_00800: exodeoxyribonuclease I [K01141; EC 3.1.11.1]
DM558_08595: exodeoxyribonuclease VII large subunit [K03601; EC 3.1.11.6]
DM558_05775: exodeoxyribonuclease VII small subunit [K03602; EC 3.1.11.6]
recJ (DM558_04015): single-stranded-DNA-specific exonuclease RecJ [K07462; EC 3.1.-.-]
ssb (DM558_03885): single-stranded DNA-binding protein [K03111]
ssb (DM558_04350): single-stranded DNA-binding protein [K03111]
ssb (DM558_06430): single-stranded DNA-binding protein [K03111]
DM558_07785: single-stranded DNA-binding protein [K03111]
ssb (DM558_10720): single-stranded DNA-binding protein [K03111]
DM558_14215: DNA polymerase III subunit alpha [K02337; EC 2.7.7.7]
DM558_12455: DNA polymerase III subunit beta [K02338; EC 2.7.7.7]
DM558_09605: DNA polymerase III subunit gamma/tau [K02343; EC 2.7.7.7]
DM558_09000: DNA polymerase III subunit delta [K02340; EC 2.7.7.7]
DM558_06930: DNA polymerase III subunit delta' [K02341; EC 2.7.7.7]
DM558_13735: DNA polymerase III subunit epsilon [K02342; EC 2.7.7.7]
DM558_00110: DNA polymerase III subunit chi [K02339; EC 2.7.7.7]
ligA (DM558_00865): NAD-dependent DNA ligase LigA [K01972; EC 6.5.1.2]

The pathway described above: Mismatch repair - Entomomonas moraniae
KEGG pathway emo03430
Class: Genetic Information Processing > Replication and repair
